Oxidative phosphorylation in Zymoseptoria brevis

Class: Energy metabolism. Proteins placed by automatic annotation (unreviewed entries).

Other members. Genes: TI39_contig558g00006 (A0A0F4GIM2), TI39_contig385g00033 (A0A0F4GNN5), TI39_contig360g00009 (A0A0F4GT56)
